1-deoxy-D-xylulose 5-phosphate biosynthesis in Micromonospora parathelypteridis

Class: Metabolic intermediate biosynthesis. Proteins placed by automatic annotation (unreviewed entries).

Sub-pathway: 1-deoxy-D-xylulose 5-phosphate from D-glyceraldehyde 3-phosphate and pyruvate
Step 1 of 1: 1-deoxy-D-xylulose-5-phosphate synthase (EC 2.2.1.7). Genes: dxs (HNR20_004334, A0A840W6M1)
  D-glyceraldehyde 3-phosphate + pyruvate + H(+) = 1-deoxy-D-xylulose 5-phosphate + CO2 [RHEA:12605]
